L-valine degradation in Mycolicibacterium holsaticum

Class: Amino-acid degradation. Proteins placed by automatic annotation (unreviewed entries).

Member: 3-hydroxyisobutyrate dehydrogenase (EC 1.1.1.31). Genes: BHQ17_22915 (A0A1E3R754)
  3-hydroxy-2-methylpropanoate + NAD(+) = 2-methyl-3-oxopropanoate + NADH + H(+) [RHEA:17681]
